# Phenylalanine, tyrosine and tryptophan biosynthesis - Kwoniella mangroviensis
KEGG pathway kmg00400
Organism: Kwoniella mangroviensis (Eukaryotes > Fungi > Basidiomycetes > Tremellomycetes)
Projected from a reference pathway through KEGG orthologs, so not all of it need apply to this organism.
Class: Metabolism > Amino acid metabolism

Shikimate pathway, phosphoenolpyruvate + erythrose-4P => chorismate (module M00022, complete in this genome)
1. Phosphoenolpyruvate + D-Erythrose 4-phosphate => 2-Dehydro-3-deoxy-D-arabino-heptonate 7-phosphate. Phosphoenolpyruvate + D-Erythrose 4-phosphate + H2O <=> 2-Dehydro-3-deoxy-D-arabino-heptonate 7-phosphate + Orthophosphate (R01826, EC 2.5.1.54). Catalysed by 3-deoxy-7-phosphoheptulonate synthase: I203_107594 (30162155), I203_103125 (30167315), I203_106369 (30167459).
2. 2-Dehydro-3-deoxy-D-arabino-heptonate 7-phosphate => 3-Dehydroquinate. 2-Dehydro-3-deoxy-D-arabino-heptonate 7-phosphate <=> 3-Dehydroquinate + Orthophosphate (R03083, EC 4.2.3.4). Catalysed by 3-dehydroquinate synthase: I203_104448 (30160418); pentafunctional AROM polypeptide: I203_108132 (30164838).
3. 3-Dehydroquinate <=> 3-Dehydroshikimate. 3-Dehydroquinate <=> 3-Dehydroshikimate + H2O (R03084, EC 4.2.1.10). Catalysed by pentafunctional AROM polypeptide: I203_108132.
4. 3-Dehydroshikimate <=> Shikimate. Shikimate + NADP+ <=> 3-Dehydroshikimate + NADPH + H+ (R02413, EC 1.1.1.25). Catalysed by pentafunctional AROM polypeptide: I203_108132.
5. Shikimate => Shikimate 3-phosphate. ATP + Shikimate <=> ADP + Shikimate 3-phosphate (R02412, EC 2.7.1.71). Catalysed by pentafunctional AROM polypeptide: I203_108132.
6. Shikimate 3-phosphate <=> 5-O-(1-Carboxyvinyl)-3-phosphoshikimate. Phosphoenolpyruvate + Shikimate 3-phosphate <=> Orthophosphate + 5-O-(1-Carboxyvinyl)-3-phosphoshikimate (R03460, EC 2.5.1.19). Catalysed by pentafunctional AROM polypeptide: I203_108132.
7. 5-O-(1-Carboxyvinyl)-3-phosphoshikimate => Chorismate. 5-O-(1-Carboxyvinyl)-3-phosphoshikimate <=> Chorismate + Orthophosphate (R01714, EC 4.2.3.5). Catalysed by chorismate synthase: I203_100949 (30162403).

Tryptophan biosynthesis, chorismate => tryptophan (module M00023, complete in this genome)
1. Chorismate => Anthranilate. Chorismate + Ammonia <=> Anthranilate + Pyruvate + H2O (R00985, EC 4.1.3.27). Catalysed by anthranilate synthase component I: I203_105386 (30161016); anthranilate synthase / indole-3-glycerol phosphate synthase / phosphoribosylanthranilate isomerase: I203_103882 (30163837). Alternatively: Chorismate + L-Glutamine <=> Anthranilate + Pyruvate + L-Glutamate (R00986, EC 4.1.3.27). Catalysed by anthranilate synthase component I: I203_105386; anthranilate synthase / indole-3-glycerol phosphate synthase / phosphoribosylanthranilate isomerase: I203_103882.
2. Anthranilate <=> N-(5-Phospho-D-ribosyl)anthranilate. Reaction R01073. No gene is listed for this step.
3. N-(5-Phospho-D-ribosyl)anthranilate <=> 1-(2-Carboxyphenylamino)-1-deoxy-D-ribulose 5-phosphate (R03509, EC 5.3.1.24). Catalysed by anthranilate synthase / indole-3-glycerol phosphate synthase / phosphoribosylanthranilate isomerase: I203_103882.
4. 1-(2-Carboxyphenylamino)-1-deoxy-D-ribulose 5-phosphate <=> Indoleglycerol phosphate. 1-(2-Carboxyphenylamino)-1-deoxy-D-ribulose 5-phosphate <=> Indoleglycerol phosphate + CO2 + H2O (R03508, EC 4.1.1.48). Catalysed by anthranilate synthase / indole-3-glycerol phosphate synthase / phosphoribosylanthranilate isomerase: I203_103882.
5. Indoleglycerol phosphate <=> L-Tryptophan. L-Serine + Indoleglycerol phosphate <=> L-Tryptophan + D-Glyceraldehyde 3-phosphate + H2O (R02722, EC 4.2.1.20). Catalysed by tryptophan synthase: I203_100652 (30166626).

Tyrosine biosynthesis, chorismate => HPP => tyrosine (module M00025, complete in this genome)
1. Chorismate <=> Prephenate (R01715, EC 5.4.99.5). Catalysed by chorismate mutase: I203_100485 (30166871).
2. Prephenate <=> 3-(4-Hydroxyphenyl)pyruvate. Prephenate + NADP+ <=> 3-(4-Hydroxyphenyl)pyruvate + CO2 + NADPH + H+ (R01730, EC 1.3.1.13). Catalysed by prephenate dehydrogenase (NADP+): I203_105841 (30161465).
3. 3-(4-Hydroxyphenyl)pyruvate <=> L-Tyrosine. L-Tyrosine + 2-Oxoglutarate <=> 3-(4-Hydroxyphenyl)pyruvate + L-Glutamate (R00734, EC 2.6.1.1, 2.6.1.5, 2.6.1.57, 2.6.1.9). Catalysed by tyrosine aminotransferase: I203_105390 (30161020); histidinol-phosphate aminotransferase: I203_108214 (30164921); aromatic amino acid aminotransferase I / 2-aminoadipate transaminase: I203_108254 (30164958), I203_103244 (30165767), I203_100709 (30166570); aspartate aminotransferase, mitochondrial: I203_100210 (30165731), I203_100206 (30165735).

Further reactions
  Phenylpyruvate <=> L-Phenylalanine. L-Phenylalanine + 2-Oxoglutarate <=> Phenylpyruvate + L-Glutamate (R00694, EC 2.6.1.1, 2.6.1.5, 2.6.1.57, 2.6.1.9). Catalysed by tyrosine aminotransferase: I203_105390; histidinol-phosphate aminotransferase: I203_108214; aromatic amino acid aminotransferase I / 2-aminoadipate transaminase: I203_108254, I203_103244, I203_100709; aspartate aminotransferase, mitochondrial: I203_100210, I203_100206.

Modules complete in this genome
  Shikimate pathway, phosphoenolpyruvate + erythrose-4P => chorismate (M00022)
  Tryptophan biosynthesis, chorismate => tryptophan (M00023)
  Tyrosine biosynthesis, chorismate => HPP => tyrosine (M00025)
